Tetrahydrofolate biosynthesis in Draconibacterium halophilum

Class: Cofactor biosynthesis. Proteins placed by automatic annotation (unreviewed entries).

Sub-pathway: 2-amino-4-hydroxy-6-hydroxymethyl-7,8-dihydropteridine diphosphate from 7,8-dihydroneopterin triphosphate
Step 3 of 4: dihydroneopterin aldolase (EC 4.1.2.25). Genes: folB (G0Q07_18065, A0A6C0RIR6)
  7,8-dihydroneopterin = 6-hydroxymethyl-7,8-dihydropterin + glycolaldehyde [RHEA:10540]

Sub-pathway: 5,6,7,8-tetrahydrofolate from 7,8-dihydrofolate
Step 1 of 1: dihydrofolate reductase (EC 1.5.1.3). Genes: G0Q07_03875 (A0A6C0R8Z2)
  (6S)-5,6,7,8-tetrahydrofolate + NADP(+) = 7,8-dihydrofolate + NADPH + H(+) [RHEA:15009]

Not placed at a step:
Other members. Genes: folK (G0Q07_05065, A0A6C0RAU9), folK (G0Q07_00690, A0A6C0RIF2)
